One subsystem of Cryptococcus neoformans var. grubii H99 (sysyboom/iCNG99), a genome-scale metabolic model of Cryptococcus neoformans: 10 reactions and 2 genes.

1. rxn03719, EC 1.14.11.-
   Oxygen + 2-Oxoglutarate + 2,4-Dichlorophenoxyacetate → Succinate + Glyoxylate + CO2 + 2,4-Dichlorophenol  (cytoplasm)
   Genes: CNAG_04417
   Note: homology;annotation

2. rxn03786, EC 1.14.11.-
   Oxygen + 4-Chlorophenoxyacetate + 2-Oxoglutarate → Succinate + Glyoxylate + CO2 + 4-Chlorophenol  (cytoplasm)
   Genes: CNAG_04417
   Note: homology;annotation

3. rxn03719, EC 1.14.11.-
   Oxygen + 2-Oxoglutarate + 2,4-Dichlorophenoxyacetate → Succinate + Glyoxylate + CO2 + 2,4-Dichlorophenol  (nucleus)
   Genes: CNAG_04417
   Note: homology;annotation

4. rxn03786, EC 1.14.11.-
   Oxygen + 4-Chlorophenoxyacetate + 2-Oxoglutarate → Succinate + Glyoxylate + CO2 + 4-Chlorophenol  (nucleus)
   Genes: CNAG_04417
   Note: homology;annotation

5. 4-Carboxymethylenebut-2-en-4-olide lactonohydrolase, EC 3.1.1.45
   H2O + cis-4-Carboxymethylenebut-2-en-4-olide → H+ + 2-Maleylacetate  (cytoplasm)
   Genes: CNAG_00662

6. Protoanemonin lactonohydrolase, EC 3.1.1.45
   Protoanemonin + H2O → H+ + cis-Acetylacrylate  (cytoplasm)
   Genes: CNAG_00662

7. rxn03801, EC 3.1.1.45
   H2O + cis-2-Chloro-4-carboxymethylenebut-2-en-1,4-olide → H+ + 2-Chloromaleylacetate  (cytoplasm)
   Genes: CNAG_00662

8. 4-carboxymethylenebut-2-en-4-olide lactonohydrolase, EC 3.1.1.45
   H2O + 2,5-Dichloro-carboxymethylenebut-2-en-4-olide → H+ + 2,5-Dichloro-4-oxohex-2-enedioate  (cytoplasm)
   Genes: CNAG_00662

9. 4-carboxymethylenebut-2-en-4-olide lactonohydrolase, EC 3.1.1.45
   trans-4-Carboxymethylenebut-2-en-4-olide + H2O → H+ + 2-Maleylacetate  (cytoplasm)
   Genes: CNAG_00662

10. 2,3,5-trichlorodienelactone lactonohydrolase, EC 3.1.1.45
   H2O + 2,3,5-Trichlorodienelactone → H+ + 2,3,5-Trichloromaleylacetate  (cytoplasm)
   Genes: CNAG_00662

Genes: CNAG_04417, CNAG_00662

Subsystem: Chlorocyclohexane and chlorobenzene degradation